UMP biosynthesis via de novo pathway in Anaerobium acetethylicum

Class: Pyrimidine metabolism. Proteins placed by automatic annotation (unreviewed entries).

Sub-pathway: (S)-dihydroorotate from bicarbonate
Step 1 of 3: carbamoyl-phosphate synthase (glutamine-hydrolyzing) (EC 6.3.5.5); glutaminase (EC 3.5.1.2). Genes: carA (SAMN05421730_10622, A0A1D3TZ60)
  hydrogencarbonate + L-glutamine + 2 ATP + H2O = carbamoyl phosphate + L-glutamate + 2 ADP + phosphate + 2 H(+) [RHEA:18633]
  L-glutamine + H2O = L-glutamate + NH4(+) [RHEA:15889]
Step 1 of 3: carbamoyl-phosphate synthase (glutamine-hydrolyzing) (EC 6.3.5.5); carbamoyl-phosphate synthase (ammonia) (EC 6.3.4.16). Genes: SAMN05421730_1002195 (A0A1D3TQG9), carB (SAMN05421730_10623, A0A1D3TZ53)
  hydrogencarbonate + L-glutamine + 2 ATP + H2O = carbamoyl phosphate + L-glutamate + 2 ADP + phosphate + 2 H(+) [RHEA:18633]
  hydrogencarbonate + NH4(+) + 2 ATP = carbamoyl phosphate + 2 ADP + phosphate + 2 H(+) [RHEA:18029]
Step 2 of 3: aspartate carbamoyltransferase (EC 2.1.3.2). Genes: pyrB (SAMN05421730_1005116, A0A1D3TS41)
  carbamoyl phosphate + L-aspartate = N-carbamoyl-L-aspartate + phosphate + H(+) [RHEA:20013]
Step 3 of 3: dihydroorotase (EC 3.5.2.3). Genes: pyrC (SAMN05421730_1003128, A0A1D3TQW3)
  (S)-dihydroorotate + H2O = N-carbamoyl-L-aspartate + H(+) [RHEA:24296]

Sub-pathway: orotate from (S)-dihydroorotate (NAD(+) route)
Step 1 of 1: dihydroorotate dehydrogenase (NAD(+)) (EC 1.3.1.14). Genes: pyrD (SAMN05421730_1003125, A0A1D3TQU6)
  (S)-dihydroorotate + NAD(+) = orotate + NADH + H(+) [RHEA:13513]
  (S)-dihydroorotate + A = orotate + AH2 [RHEA:18073]

Sub-pathway: UMP from orotate
Step 1 of 2: orotate phosphoribosyltransferase (EC 2.4.2.10). Genes: pyrE (SAMN05421730_1003124, A0A1D3TQX2)
  orotidine 5'-phosphate + diphosphate = orotate + 5-phospho-alpha-D-ribose 1-diphosphate [RHEA:10380]
Step 2 of 2: orotidine-5'-phosphate decarboxylase (EC 4.1.1.23). Genes: pyrF (SAMN05421730_1003127, A0A1D3TQX1)
  orotidine 5'-phosphate + H(+) = UMP + CO2 [RHEA:11596]

Not placed at a step:
Other members. Genes: pyrK (SAMN05421730_1003126, A0A1D3TQV9)
